# Protein homeostasis > ubiquitin-proteasome system > ubiquitin-fold protein conjugation > ubiquitin conjugation (ubiquitylation) > polyubiquitination > ligating E3 protein (RGLG)

Organism: Lupinus albus
Source: MapMan bin assignment (PLAZA 5.0)

Genes assigned to this bin (9):
Lalb_Chr01g0007261, Lalb_Chr02g0158141, Lalb_Chr07g0184311, Lalb_Chr08g0230871, Lalb_Chr11g0069871, Lalb_Chr13g0296681, Lalb_Chr23g0272631, Lalb_Chr23g0277661, Lalb_Chr25g0284261

Identifier: 19.2.2.1.5.2
Parent bin: Protein homeostasis > ubiquitin-proteasome system > ubiquitin-fold protein conjugation > ubiquitin conjugation (ubiquitylation) > polyubiquitination
